One subsystem of EMBL GEMs Mesonia mobilis DSM 19841, a genome-scale metabolic model of Mesonia mobilis DSM 19841: 3 reactions and 2 genes.
The model file names no subsystems; reactions are grouped by the subsystem or pathway that their identifiers have in BiGG, VMH, KEGG or MetaCyc, so a group may be only a fragment of its pathway.

- Formate [cytosol] + 2 Ferricytochrome c6 [periplasm] -> CO2 [cytosol] + H+ [cytosol] + 2 Ferrocytochrome c6 [periplasm]. Formate Dehydrogenase (ferrocytochrome c6) (periplasm), no gene assigned.
- Glycine + H2O + O2 -> Glyoxylate + Hydrogen peroxide + Ammonium in the cytosol. Glycine oxidase (EC 1.4.3.19, 1.4.3.3), encoded by IE046_RS01655 [WP_027885942_1].
- Glyoxylate + H2O + NAD+ -> 2 H+ + NADH + Oxalate in the cytosol. Glyoxylate oxidase, encoded by exaC [WP_027885482_1].

Genes: exaC, IE046_RS01655

Subsystem: Glyoxylate and dicarboxylate metabolism